Organism: Gordonia rhizosphera NBRC 16068. Proteins placed by automatic annotation (unreviewed entries).

Other members. Genes: guaD (GORHZ_055_00360, K6V0A7)

Pathway: guanine degradation (purine metabolism) in Gordonia rhizosphera NBRC 16068.
